Organism: Acetobacter oryzoeni. Proteins placed by automatic annotation (unreviewed entries).

Sub-pathway: D-alanine from L-alanine
Step 1 of 1: alanine racemase (EC 5.1.1.1). Genes: alr (EOV40_012130, A0A5B9GNU8)
  L-alanine = D-alanine [RHEA:20249]

Pathway: D-alanine biosynthesis (amino-acid biosynthesis) in Acetobacter oryzoeni.
